Organism: Helianthus annuus
Source: MapMan bin assignment (PLAZA 5.0)

Genes assigned to this bin (1):
- HanXRQChr10g0315351

MapMan bin: RNA processing > pre-mRNA splicing > U2-type-intron-specific major spliceosome > U5 small nuclear ribonucleoprotein particle (snRNP) > protein factor (SNU114/U5-116kDa)
Identifier: 16.2.1.4.2
Parent bin: RNA processing > pre-mRNA splicing > U2-type-intron-specific major spliceosome > U5 small nuclear ribonucleoprotein particle (snRNP)
